Organism: Olea europaea
Source: MapMan bin assignment (PLAZA 5.0)

Genes assigned to this bin (1):
- Oeu001361.1

MapMan bin: RNA biosynthesis > organelle machinery > RNA polymerase activities > plastid-encoded RNA polymerase (PEP) complex > essential co-factor components > component PAP9/FSD2
Identifier: 15.6.1.2.2.9
Parent bin: RNA biosynthesis > organelle machinery > RNA polymerase activities > plastid-encoded RNA polymerase (PEP) complex > essential co-factor components
